Pathway: Streptomycin biosynthesis - Solilutibacter oculi
KEGG pathway lue00521
Organism: Solilutibacter oculi (Prokaryotes > Bacteria > other Gammaproteobacteria > Solilutibacter)
Projected from a reference pathway through KEGG orthologs, so not all of it need apply to this organism.
Class: Metabolism > Biosynthesis of other secondary metabolites

Streptomycin is an aminocyclitol-aminoglycoside antibiotic produced by Streptomyces griseus. Streptomycin consists of aminocyclitol (streptidine), 6-deoxyhexose (streptose), and N-methyl-L-glucosamine moieties, which are formed by independent biosynthetic pathways. All of the moieties are derived from D-glucose. The streptidine moiety is synthesized via myo-inositol, which is then oxidized at C-1 and transaminated to give scyllo-inosamine. After phosphorylation, the compound is transamidinated by arginine. The same procedure is repeated at the C-3 position. The streptose moiety is made from D-glucose via a dTDP-glucose pathway. The exact biosynthetic route for the N-methyl-L-glucosamine moiety is unknown, though the biosynthetic gene cluster have been proposed.

[dTDP-L-Rha biosynthesis, Glc-1P => dTDP-L-Rha (module M00793, complete in this genome)]
1. D-Glucose 1-phosphate => dTDP-glucose. dTTP + D-Glucose 1-phosphate <=> Diphosphate + dTDP-glucose (R02328, EC 2.7.7.24). Catalysed by glucose-1-phosphate thymidylyltransferase: rfbA (DCD74_08410).
2. dTDP-glucose => dTDP-4-oxo-6-deoxy-D-glucose. dTDP-glucose <=> dTDP-4-oxo-6-deoxy-D-glucose + H2O (R06513, EC 4.2.1.46). Catalysed by dTDP-glucose 4,6-dehydratase: rfbB (DCD74_08415).
3. dTDP-4-oxo-6-deoxy-D-glucose <=> dTDP-4-dehydro-beta-L-rhamnose (R06514, EC 5.1.3.13). Catalysed by dTDP-4-dehydrorhamnose 3,5-epimerase: rfbC (DCD74_08405).
4. dTDP-4-dehydro-beta-L-rhamnose => dTDP-L-rhamnose. dTDP-L-rhamnose + NADP+ <=> dTDP-4-dehydro-beta-L-rhamnose + NADPH + H+ (R02777, EC 1.1.1.133). Catalysed by dTDP-4-dehydrorhamnose reductase: rfbD (DCD74_08400).

[Further reactions]
- D-Glucose 1-phosphate <=> D-Glucose 6-phosphate (R08639, EC 5.4.2.2). Catalysed by phosphomannomutase / phosphoglucomutase: DCD74_09425, DCD74_08420.
- 1D-myo-Inositol 3-phosphate => myo-Inositol. 1D-myo-Inositol 3-phosphate + H2O <=> myo-Inositol + Orthophosphate (R01187, EC 3.1.3.25). Catalysed by myo-inositol-1(or 4)-monophosphatase: DCD74_06630.

[Compounds on the reference map, across all species]
D-Glucose; D-Glucose 6-phosphate; D-Glucose 1-phosphate; myo-Inositol; Streptomycin; dTDP-4-dehydro-beta-L-rhamnose; 2,4,6/3,5-Pentahydroxycyclohexanone; dTDP-glucose; Streptidine 6-phosphate; Streptomycin 6-phosphate; 1-Amino-1-deoxy-scyllo-inositol; Dihydrostreptomycin 6-phosphate; 1-Amino-1-deoxy-scyllo-inositol 4-phosphate; 1-Guanidino-1-deoxy-scyllo-inositol 4-phosphate; 1D-1-Guanidino-3-amino-1,3-dideoxy-scyllo-inositol; dTDP-L-rhamnose; dTDP-L-dihydrostreptose; 1D-myo-Inositol 3-phosphate; 1-Guanidino-1-deoxy-scyllo-inositol; 1D-1-Guanidino-1-deoxy-3-dehydro-scyllo-inositol; O-(1->4)-alpha-L-Dihydrostreptosyl-streptidine 6-phosphate; NDP-N-methyl-L-glucosamine; N1-Amidinostreptamine 6-phosphate; dTDP-4-oxo-6-deoxy-D-glucose

[Modules complete in this genome]
- dTDP-L-Rha biosynthesis, Glc-1P => dTDP-L-Rha (M00793)

[Related pathways]
- Polyketide sugar unit biosynthesis
